MapMan bin: Redox homeostasis > enzymatic reactive oxygen scavenging
Species: Lotus japonicus
Database: MapMan bin assignment (PLAZA 5.0)
Identifier: 10.2
Parent bin: Redox homeostasis
Child terms with annotated genes: Redox homeostasis > enzymatic reactive oxygen scavenging > superoxide dismutase activities (10); Redox homeostasis > enzymatic reactive oxygen scavenging > catalase (1); Redox homeostasis > enzymatic reactive oxygen scavenging > glutathione peroxidase (6)

Redox homeostasis > enzymatic reactive oxygen scavenging > superoxide dismutase activities (10):
Lj1g0015160, Lj1g0015881, Lj1g0018234, Lj1g0026057, Lj2g0015148, Lj3g0015755, Lj4g0009345, Lj5g0005373, Lj6g0009571, Lj6g0012455

Redox homeostasis > enzymatic reactive oxygen scavenging > catalase (1):
Lj1g0002248

Redox homeostasis > enzymatic reactive oxygen scavenging > glutathione peroxidase (6):
- Lj1g0023769
- Lj4g0001199
- Lj4g0003689
- Lj4g0020251
- Lj5g0016583
- Lj5g0018561
